Fructose and mannose metabolism in Microbacterium barkeri 2011 R4
Subsystem of EMBL GEMs Microbacterium barkeri 2011 R4, a genome-scale metabolic model of Microbacterium barkeri 2011 R4. It holds 3 reactions and 5 genes.
The model file names no subsystems; reactions are grouped by the subsystem or pathway that their identifiers have in BiGG, VMH, KEGG or MetaCyc, so a group may be only a fragment of its pathway.

1. D Fructose 1 phosphate D glyceraldehyde 3 phosphate lyase, EC 4.1.2.13
   D-Fructose 1-phosphate ⇌ Dihydroxyacetone phosphate + D-Glyceraldehyde  (cytosol)
   Genes: WP_017201836.1 or WP_026049606.1

2. L-rhamnose transport via proton symport
   H+ [extracellular space] + L-Rhamnose [extracellular space] → H+ [cytosol] + L-Rhamnose [cytosol]

3. D sorbitol dehydrogenase  D fructose producing, EC 1.1.1.15
   NAD+ + D-Sorbitol → D-Fructose + H+ + NADH  (cytosol)
   Genes: WP_017202768.1 or WP_017202887.1 or WP_040568173.1

Genes: WP_017201836.1, WP_026049606.1, WP_017202768.1, WP_017202887.1, WP_040568173.1